Folate transport and metabolism - Brachyspira hampsonii
KEGG pathway bhp04981
Organism: Brachyspira hampsonii (Prokaryotes > Bacteria > Spirochaetota > Brachyspira)
Genes are placed on KEGG's reference pathway by orthology. The organism may not use every step.
Class: Organismal Systems > Digestive system

## Genes
- BHAMNSH16_04715: 5-formyltetrahydrofolate cyclo-ligase [K01934; EC 6.3.3.2]
- BHAMNSH16_01775: dihydrofolate reductase [K00287; EC 1.5.1.3]
- glyA (BHAMNSH16_04270): serine hydroxymethyltransferase [K00600; EC 2.1.2.1]
- BHAMNSH16_01780: thymidylate synthase [K00560; EC 2.1.1.45]
- BHAMNSH16_00260: 5-methyltetrahydrofolate--homocysteine methyltransferase [K00548; EC 2.1.1.13]
- BHAMNSH16_00265: methionine synthase [K00548; EC 2.1.1.13]
